Organism: Siphonobacter aquaeclarae. Proteins placed by automatic annotation (unreviewed entries).

Member: lipid IVA 3-deoxy-D-manno-octulosonic acid transferase (EC 2.4.99.12). Genes: SAMN04488090_4626 (A0A1G9XIU4)
  lipid IVA (E. coli) + CMP-3-deoxy-beta-D-manno-octulosonate = alpha-Kdo-(2->6)-lipid IVA (E. coli) + CMP + H(+) [RHEA:28066]

Pathway: LPS core biosynthesis (bacterial outer membrane biogenesis) in Siphonobacter aquaeclarae.
